Bacterial chemotaxis - Mycolicibacterium duvalii
KEGG pathway mdu02030
Organism: Mycolicibacterium duvalii (Prokaryotes > Bacteria > Actinomycetota > Mycolicibacterium)
Projected from a reference pathway through KEGG orthologs, so not all of it need apply to this organism.
Only part of this genome's gene assignments is listed here.
Class: Cellular Processes > Cell motility

Chemotaxis is the process by which cells sense chemical gradients in their environment and then move towards more favorable conditions. In chemotaxis, events at the receptors control autophosphorylation of the CheA histidine kinase, and the phosphohistidine is the substrate for the response regulator CheY, which catalyzes the transfer of the phosphoryl group to a conserved aspartate. The resulting CheY-P can interact with the switch mechanism in the motor. This interaction causes a change in behavior, such as in direction or speed of rotation of flagella.

Genes
  cheB (MDUV_13700): two-component system, chemotaxis family, protein-glutamate methylesterase/glutaminase [K03412; EC 3.1.1.61, 3.5.1.44]
